L-serine biosynthesis in Litoreibacter albidus

Class: Amino-acid biosynthesis. Proteins placed by automatic annotation (unreviewed entries).

Sub-pathway: L-serine from 3-phospho-D-glycerate
Step 1 of 3: phosphoglycerate dehydrogenase (EC 1.1.1.95). Genes: SAMN04488001_1887 (A0A1H2WLY3)
  (2R)-3-phosphoglycerate + NAD(+) = 3-phosphooxypyruvate + NADH + H(+) [RHEA:12641]
Step 2 of 3: phosphoserine transaminase (EC 2.6.1.52). Genes: SAMN04488001_1888 (A0A1H2WLY4)
  O-phospho-L-serine + 2-oxoglutarate = 3-phosphooxypyruvate + L-glutamate [RHEA:14329]
Step 3 of 3: phosphoserine phosphatase (EC 3.1.3.3). Genes: SAMN04488001_1890 (A0A1H2WM07)
  O-phospho-L-serine + H2O = L-serine + phosphate [RHEA:21208]
  O-phospho-D-serine + H2O = D-serine + phosphate [RHEA:24873]
